Organism: Trochodendron aralioides
Source: MapMan bin assignment (PLAZA 5.0)

Subgroup 1 (8):
TAR627G0597, TAR376G0046, TAR629G1404, TAR627G0838, TAR626G0820, TAR094G0003, TAR068G0001, TAR381G1699

Subgroup 2 (9):
TAR623G0117, TAR636G1583, TAR636G0991, TAR624G1346, TAR381G1465, TAR633G2712, TAR369G0351, TAR629G2207, TAR383G0385

Regulatory protein (3):
TAR624G0569, TAR626G1889, TAR633G2285

MapMan bin: Chromatin organisation > post-translational histone modification > PRC1 bifunctional histone ubiquitination and methylation reader complex > associated factors
Identifier: 12.3.6.2
Parent bin: Chromatin organisation > post-translational histone modification > PRC1 bifunctional histone ubiquitination and methylation reader complex
Child terms with annotated genes: Chromatin organisation > post-translational histone modification > PRC1 bifunctional histone ubiquitination and methylation reader complex > associated factors > methylation reader (SHL/EBS) (8); Chromatin organisation > post-translational histone modification > PRC1 bifunctional histone ubiquitination and methylation reader complex > associated factors > methylation reader (Alfin) (9); Chromatin organisation > post-translational histone modification > PRC1 bifunctional histone ubiquitination and methylation reader complex > associated factors > regulatory protein (VAL) (3)
